Lipid metabolism > lipid degradation > phospholipase activities > phospholipase A1 activities > phosphatidylglycerol lipase (PLIP1)
Brassica napus, MapMan bin assignment (PLAZA 5.0)

Identifier: 5.7.2.1.3
Parent bin: Lipid metabolism > lipid degradation > phospholipase activities > phospholipase A1 activities

Genes assigned to this bin (8):
A09p68590, A09p54460, C04p31140, A08p37610, C08p00150, A04p00960, C08p37350, C08p53200
